Organism: Shinella kummerowiae. Proteins placed by automatic annotation (unreviewed entries).

Sub-pathway: L-ornithine and urea from L-arginine
Step 1 of 1: arginase (EC 3.5.3.1). Genes: rocF (GR138_26585, A0A6N8SPB2)
  L-arginine + H2O = urea + L-ornithine [RHEA:20569]

Pathway: urea cycle (nitrogen metabolism) in Shinella kummerowiae.
